Clusters of the STRING functional association network
Organism: Clostridium merdae

Mostly uncharacterized, incl. S-layer homology domain, and Helix_turn_helix, mercury resistance: GCA_900176635_00089; GCA_900176635_00095; GCA_900176635_00137; GCA_900176635_00142; GCA_900176635_00144; GCA_900176635_00207; GCA_900176635_00208; GCA_900176635_00209; GCA_900176635_00210; GCA_900176635_00464; GCA_900176635_00601; GCA_900176635_00780; GCA_900176635_00781; GCA_900176635_00782; GCA_900176635_00894; GCA_900176635_01048; GCA_900176635_01331; GCA_900176635_01332; GCA_900176635_01333; GCA_900176635_01351; GCA_900176635_01354; GCA_900176635_01384; GCA_900176635_01444; GCA_900176635_01550; GCA_900176635_01551; GCA_900176635_01663; GCA_900176635_01847; GCA_900176635_01848; GCA_900176635_01849; GCA_900176635_01850; GCA_900176635_01942; GCA_900176635_02356; GCA_900176635_02552
Mixed, incl. Helix_turn_helix, mercury resistance, and Sequence-specific DNA binding: GCA_900176635_00089; GCA_900176635_00095; GCA_900176635_00137; GCA_900176635_00142; GCA_900176635_00144; GCA_900176635_00464; GCA_900176635_00780; GCA_900176635_00781; GCA_900176635_00782; GCA_900176635_00894; GCA_900176635_01048; GCA_900176635_01331; GCA_900176635_01332; GCA_900176635_01333; GCA_900176635_01351; GCA_900176635_01354; GCA_900176635_01444; GCA_900176635_01550; GCA_900176635_01551; GCA_900176635_01847; GCA_900176635_01942; GCA_900176635_02356; GCA_900176635_02552
Mixed, incl. Helix_turn_helix, mercury resistance, and Beta-lactamase: GCA_900176635_00089; GCA_900176635_00095; GCA_900176635_00137; GCA_900176635_00780; GCA_900176635_00781; GCA_900176635_00782; GCA_900176635_00894; GCA_900176635_01331; GCA_900176635_01332; GCA_900176635_01333; GCA_900176635_01351; GCA_900176635_01354; GCA_900176635_01444; GCA_900176635_01847; GCA_900176635_01942; GCA_900176635_02356; GCA_900176635_02552
Mixed, incl. Beta-lactamase, and ABC-2 family transporter protein: GCA_900176635_00089; GCA_900176635_00780; GCA_900176635_00781; GCA_900176635_00782; GCA_900176635_01331; GCA_900176635_01332; GCA_900176635_01333; GCA_900176635_01354; GCA_900176635_01847; GCA_900176635_01942
Mixed, incl. ABC-2 family transporter protein, and Helix_turn_helix, mercury resistance: GCA_900176635_00089; GCA_900176635_00780; GCA_900176635_00781; GCA_900176635_00782; GCA_900176635_01847
Peptidyl-glutamine methylation, and RF-1 domain: GCA_900176635_01487; GCA_900176635_01602; GCA_900176635_02011; GCA_900176635_02012; GCA_900176635_02229
Mixed, incl. S-layer homology domain, and LytTr DNA-binding domain: GCA_900176635_00207; GCA_900176635_00208; GCA_900176635_00209; GCA_900176635_00210; GCA_900176635_01663; GCA_900176635_01848; GCA_900176635_01849; GCA_900176635_01850
Mostly uncharacterized, incl. WYL domain, and Penicillin binding: GCA_900176635_00354; GCA_900176635_01070; GCA_900176635_01338; GCA_900176635_01339; GCA_900176635_01340; GCA_900176635_01341; GCA_900176635_01342; GCA_900176635_01343; GCA_900176635_01344; GCA_900176635_01345; GCA_900176635_01346; GCA_900176635_01412; GCA_900176635_01552; GCA_900176635_01856; GCA_900176635_01857; GCA_900176635_01882; GCA_900176635_01883; GCA_900176635_02386; GCA_900176635_02620; GCA_900176635_02621; GCA_900176635_02622
Mixed, incl. WYL domain, and Penicillin binding: GCA_900176635_01338; GCA_900176635_01339; GCA_900176635_01340; GCA_900176635_01341; GCA_900176635_01342; GCA_900176635_01343; GCA_900176635_01344; GCA_900176635_01345; GCA_900176635_01346; GCA_900176635_01552; GCA_900176635_01856; GCA_900176635_01857; GCA_900176635_01882; GCA_900176635_01883
WYL domain, and Elongator protein 3, MiaB family, Radical SAM: GCA_900176635_01338; GCA_900176635_01339; GCA_900176635_01340; GCA_900176635_01341; GCA_900176635_01342
Penicillin binding, and beta-Lactam resistance: GCA_900176635_01552; GCA_900176635_01856; GCA_900176635_01857; GCA_900176635_01882; GCA_900176635_01883
Mixed, incl. Calcium ion binding, and Major Facilitator Superfamily: GCA_900176635_00354; GCA_900176635_01070; GCA_900176635_01412; GCA_900176635_02386; GCA_900176635_02620; GCA_900176635_02621; GCA_900176635_02622
Mixed, incl. NADH dehydrogenase activity, and Carotenoid biosynthesis: GCA_900176635_00919; GCA_900176635_01355; GCA_900176635_01356; GCA_900176635_01358; GCA_900176635_01359; GCA_900176635_01937
Mixed, incl. Nitroreductase family, and Helix_turn_helix multiple antibiotic resistance protein: GCA_900176635_00083; GCA_900176635_00170; GCA_900176635_00171; GCA_900176635_00172; GCA_900176635_00275; GCA_900176635_00276; GCA_900176635_00277; GCA_900176635_00304; GCA_900176635_00432; GCA_900176635_00617; GCA_900176635_00827; GCA_900176635_00955; GCA_900176635_00956; GCA_900176635_00957; GCA_900176635_00958; GCA_900176635_00979; GCA_900176635_00980; GCA_900176635_00981; GCA_900176635_00982; GCA_900176635_00983; GCA_900176635_00987; GCA_900176635_01040; GCA_900176635_01163; GCA_900176635_01164; GCA_900176635_01549; GCA_900176635_01804; GCA_900176635_01841; GCA_900176635_01843; GCA_900176635_01844; GCA_900176635_01845; GCA_900176635_01846; GCA_900176635_01870; GCA_900176635_01884; GCA_900176635_02193; GCA_900176635_02385
Mixed, incl. Nitroreductase family, and Helix_turn_helix multiple antibiotic resistance protein: GCA_900176635_00083; GCA_900176635_00275; GCA_900176635_00276; GCA_900176635_00277; GCA_900176635_00304; GCA_900176635_00432; GCA_900176635_00617; GCA_900176635_00827; GCA_900176635_00979; GCA_900176635_00980; GCA_900176635_00981; GCA_900176635_00982; GCA_900176635_00983; GCA_900176635_00987; GCA_900176635_01040; GCA_900176635_01163; GCA_900176635_01164; GCA_900176635_01549; GCA_900176635_01804; GCA_900176635_01841; GCA_900176635_01843; GCA_900176635_01844; GCA_900176635_01845; GCA_900176635_01846; GCA_900176635_01870; GCA_900176635_01884; GCA_900176635_02193; GCA_900176635_02385
Mixed, incl. Nitroreductase family, and Putative TM nitroreductase: GCA_900176635_00083; GCA_900176635_00275; GCA_900176635_00276; GCA_900176635_00277; GCA_900176635_00304; GCA_900176635_00432; GCA_900176635_00617; GCA_900176635_00827; GCA_900176635_00987; GCA_900176635_01040; GCA_900176635_01163; GCA_900176635_01164; GCA_900176635_01549; GCA_900176635_01804; GCA_900176635_01841; GCA_900176635_01843; GCA_900176635_01844; GCA_900176635_01845; GCA_900176635_01846; GCA_900176635_01870; GCA_900176635_01884; GCA_900176635_02193; GCA_900176635_02385
Mixed, incl. Nitroreductase family, and Helix_turn_helix multiple antibiotic resistance protein: GCA_900176635_00083; GCA_900176635_00275; GCA_900176635_00276; GCA_900176635_00277; GCA_900176635_00304; GCA_900176635_00617; GCA_900176635_00987; GCA_900176635_01163; GCA_900176635_01164; GCA_900176635_01549; GCA_900176635_01804; GCA_900176635_01870; GCA_900176635_01884; GCA_900176635_02193; GCA_900176635_02385
Nitroreductase family, and Putative TM nitroreductase: GCA_900176635_00617; GCA_900176635_00987; GCA_900176635_01549; GCA_900176635_01804; GCA_900176635_01884; GCA_900176635_02193
Mixed, incl. Serine aminopeptidase, S33, and Methyltransferase small domain: GCA_900176635_00083; GCA_900176635_00275; GCA_900176635_00276; GCA_900176635_00277; GCA_900176635_02385
Putative TM nitroreductase, and Antibiotic biosynthesis monooxygenase: GCA_900176635_01841; GCA_900176635_01843; GCA_900176635_01844; GCA_900176635_01845; GCA_900176635_01846
Mixed, incl. NADPH-dependent FMN reductase, and Nicotinamide nucleotide metabolic process: GCA_900176635_00979; GCA_900176635_00980; GCA_900176635_00981; GCA_900176635_00982; GCA_900176635_00983
Mixed, incl. NADPH-dependent FMN reductase, and Protein of unknown function (DUF1706): GCA_900176635_00170; GCA_900176635_00171; GCA_900176635_00172; GCA_900176635_00955; GCA_900176635_00956; GCA_900176635_00957; GCA_900176635_00958
Mostly uncharacterized, incl. Hexapeptide repeat of succinyl-transferase, and Sulfite exporter TauE/SafE: GCA_900176635_01045; GCA_900176635_01046; GCA_900176635_01584; GCA_900176635_01585; GCA_900176635_01859; GCA_900176635_01861; GCA_900176635_01862; GCA_900176635_01863; GCA_900176635_01864; GCA_900176635_01865; GCA_900176635_01866
Mixed, incl. Hexapeptide repeat of succinyl-transferase, and Cupin domain: GCA_900176635_01861; GCA_900176635_01862; GCA_900176635_01863; GCA_900176635_01864; GCA_900176635_01865; GCA_900176635_01866
Mixed, incl. Protein folding, and Serine-type endopeptidase activity: GCA_900176635_00096; GCA_900176635_00138; GCA_900176635_00143; GCA_900176635_00145; GCA_900176635_00230; GCA_900176635_00231; GCA_900176635_00236; GCA_900176635_00237; GCA_900176635_00274; GCA_900176635_00305; GCA_900176635_00371; GCA_900176635_00428; GCA_900176635_00429; GCA_900176635_00567; GCA_900176635_00568; GCA_900176635_00569; GCA_900176635_00587; GCA_900176635_00666; GCA_900176635_00667; GCA_900176635_00701; GCA_900176635_00702; GCA_900176635_01055; GCA_900176635_01119; GCA_900176635_01196; GCA_900176635_01197; GCA_900176635_01220; GCA_900176635_01322; GCA_900176635_01418; GCA_900176635_01452; GCA_900176635_01667; GCA_900176635_01723; GCA_900176635_01851; GCA_900176635_01852; GCA_900176635_01853; GCA_900176635_01854; GCA_900176635_02015; GCA_900176635_02042; GCA_900176635_02105; GCA_900176635_02176; GCA_900176635_02205; GCA_900176635_02206; GCA_900176635_02450; GCA_900176635_02451; GCA_900176635_02452; GCA_900176635_02453; GCA_900176635_02489; GCA_900176635_02629; GCA_900176635_02636; GCA_900176635_02652
Mostly uncharacterized, incl. NYN domain, and LytTr DNA-binding domain: GCA_900176635_00069; GCA_900176635_00070; GCA_900176635_00502; GCA_900176635_00840; GCA_900176635_00841; GCA_900176635_00842; GCA_900176635_01273; GCA_900176635_01274; GCA_900176635_01733; GCA_900176635_01943; GCA_900176635_02294
Mixed, incl. Ketopantoate reductase PanE/ApbA, and Bacterial regulatory proteins, tetR family: GCA_900176635_00069; GCA_900176635_00070; GCA_900176635_01273; GCA_900176635_01274; GCA_900176635_01943
Mixed, incl. Protein folding, and Serine-type endopeptidase activity: GCA_900176635_00096; GCA_900176635_00138; GCA_900176635_00143; GCA_900176635_00145; GCA_900176635_00230; GCA_900176635_00231; GCA_900176635_00274; GCA_900176635_00305; GCA_900176635_00371; GCA_900176635_00428; GCA_900176635_00429; GCA_900176635_00567; GCA_900176635_00568; GCA_900176635_00569; GCA_900176635_00587; GCA_900176635_00666; GCA_900176635_00667; GCA_900176635_00701; GCA_900176635_00702; GCA_900176635_01055; GCA_900176635_01119; GCA_900176635_01196; GCA_900176635_01197; GCA_900176635_01220; GCA_900176635_01418; GCA_900176635_01452; GCA_900176635_01667; GCA_900176635_01723; GCA_900176635_01852; GCA_900176635_01853; GCA_900176635_01854; GCA_900176635_02015; GCA_900176635_02042; GCA_900176635_02105; GCA_900176635_02176; GCA_900176635_02205; GCA_900176635_02206; GCA_900176635_02450; GCA_900176635_02451; GCA_900176635_02452; GCA_900176635_02453; GCA_900176635_02629; GCA_900176635_02636; GCA_900176635_02652
Mixed, incl. Protein folding, and Oxidoreductase activity, acting on a sulfur group of donors: GCA_900176635_00096; GCA_900176635_00138; GCA_900176635_00143; GCA_900176635_00230; GCA_900176635_00231; GCA_900176635_00274; GCA_900176635_00305; GCA_900176635_00371; GCA_900176635_00428; GCA_900176635_00429; GCA_900176635_00567; GCA_900176635_00568; GCA_900176635_00569; GCA_900176635_00701; GCA_900176635_00702; GCA_900176635_01119; GCA_900176635_01197; GCA_900176635_01667; GCA_900176635_01853; GCA_900176635_02015; GCA_900176635_02042; GCA_900176635_02176; GCA_900176635_02205; GCA_900176635_02206; GCA_900176635_02450; GCA_900176635_02451; GCA_900176635_02452; GCA_900176635_02453
Mixed, incl. Transcriptional regulator PadR-like family, and Putative inner membrane exporter, YdcZ: GCA_900176635_00183; GCA_900176635_00184; GCA_900176635_00185; GCA_900176635_00311; GCA_900176635_00312; GCA_900176635_00313; GCA_900176635_01018; GCA_900176635_01019; GCA_900176635_01614; GCA_900176635_01768; GCA_900176635_01769; GCA_900176635_01770; GCA_900176635_01771; GCA_900176635_01772; GCA_900176635_02120; GCA_900176635_02121; GCA_900176635_02322; GCA_900176635_02323; GCA_900176635_02324; GCA_900176635_02325; GCA_900176635_02326
Mixed, incl. Transcriptional regulator PadR-like family, and Response to nitrosative stress: GCA_900176635_00183; GCA_900176635_00184; GCA_900176635_00185; GCA_900176635_01018; GCA_900176635_01019; GCA_900176635_01614; GCA_900176635_01768; GCA_900176635_01769; GCA_900176635_01770; GCA_900176635_01771; GCA_900176635_01772; GCA_900176635_02120; GCA_900176635_02121
Transcriptional regulator PadR-like family, and Coiled coil: GCA_900176635_01018; GCA_900176635_01019; GCA_900176635_01614; GCA_900176635_02120; GCA_900176635_02121
Protein folding, and ATP-dependent peptidase activity: GCA_900176635_00230; GCA_900176635_00231; GCA_900176635_00371; GCA_900176635_00567; GCA_900176635_00568; GCA_900176635_00569; GCA_900176635_01119; GCA_900176635_01667; GCA_900176635_01853; GCA_900176635_02015; GCA_900176635_02176; GCA_900176635_02450; GCA_900176635_02451; GCA_900176635_02452; GCA_900176635_02453
Mixed, incl. Response to nitrosative stress, and Transcriptional regulator PadR-like family: GCA_900176635_01768; GCA_900176635_01769; GCA_900176635_01770; GCA_900176635_01771; GCA_900176635_01772
